Fatty acid biosynthesis in Atopobium minutum 10063974

Class: Lipid metabolism. Proteins placed by automatic annotation (unreviewed entries).

Other members. Genes: acpP (HMPREF1091_00765, N2BNJ3)
